# Human cytomegalovirus infection - Ochotona curzoniae (black-lipped pika)
KEGG pathway ocz05163
Organism: Ochotona curzoniae (black-lipped pika) (Eukaryotes > Animals > Mammals > Lagomorpha)
The steps and any description are KEGG's general ones. This genome's genes are matched to them by orthology.
Class: Human Diseases > Infectious disease: viral

Human cytomegalovirus (HCMV) is an enveloped, double-stranded DNA virus that is a member of beta-herpesvirus family. HCMV is best known for causing significant morbidity and mortality in immunocompromised populations. As with other herpesviruses, HCMV gB and gH/gL envelope glycoproteins are essential for virus entry. HCMV gB could activate the PDGFRA, and induce activation of the oncogenic PI3-K/AKT pathway. Though it is unlikely that HCMV by itself can act as an oncogenic factor, HCMV may have an oncomodulatory role, to catalyze an oncogenic process that has already been initiated. US28, one of the four HCMV-encoded vGPCRs (US27, US28, UL33 and UL78), also has a specific role in the oncomodulatory properties. In addition, HCMV has developed numerous mechanisms for manipulating the host immune system. The virally encoded US2, US3, US6 and US11 gene products all interfere with major histocompatibility complex (MHC) class I antigen presentation. HCMV encodes several immediate early (IE) antiapoptotic proteins (IE1, IE2, vMIA and vICA). These proteins might avoid immune clearance of infected tumor cells by cytotoxic lymphocytes and NK cells.

## Interactions and regulation (reference wiring, genes placed by orthology)
- Key: -> activation, -| inhibition, => induced expression, =| repressed expression, --- binding, -+- dissociation, ..> indirect effect, -/- lost interaction, ... state change.
- PDGFRA -> PIK3CD group (PIK3CD, PIK3CA, PIK3CB, PIK3R1, PIK3R2, 121154758 [PIK3R1_2_3]); GRB2
- GRB2 -> SOS2/SOS1
- SOS2/SOS1 -> HRAS/KRAS/NRAS
- HRAS/KRAS/NRAS -> RAF1
- RAF1 -> MAP2K1/MAP2K2 (phosphorylation)
- MAP2K1/MAP2K2 -> MAPK3/MAPK1 (phosphorylation)
- MAPK3/MAPK1 -> SP1
- PIK3CD group -> Phosphatidylinositol-3,4,5-trisphosphate
- Phosphatidylinositol-3,4,5-trisphosphate -> AKT3/AKT1/AKT2
- AKT3/AKT1/AKT2 -> IKBKG/CHUK/IKBKB (phosphorylation)
- AKT3/AKT1/AKT2 -| TSC1
- TSC1 -| RHEB
- RHEB -> MTOR
- MTOR -| EIF4EBP1 (phosphorylation)
- MTOR -> RPS6KB2/RPS6KB1 (phosphorylation)
- IKBKG/CHUK/IKBKB -> NFKB1/RELA (indirect effect)
- EGFR -> GRB2
- EGFR -> PIK3CD group (indirect effect)
- TNF -> TNFRSF1A
- TNFRSF1A -> the complex of 121159053 [RIPK1] + 121167689 [TRADD] + TRAF5 + TRAF2
- the complex of 121159053 [RIPK1] + 121167689 [TRADD] + TRAF5 + TRAF2 -> CHUK/IKBKB/IKBKG
- CHUK/IKBKB/IKBKG phosphorylates NFKBIA
- NFKBIA -+- NFKB1/RELA
- NFKB1/RELA => 121169720 [CCL2]; CCL5; CXCL8; IL6
- the complex of ITGAV + ITGB3 -> SRC
- SRC -> RAC1/RAC2/RAC3
- RAC1/RAC2/RAC3 -| RHOA/121150479 [RHOA]
- CGAS -> Cyclic GMP-AMP
- Cyclic GMP-AMP -> STING1
- STING1 -> TBK1
- TBK1 -> IRF3 (phosphorylation)
- IRF3 => 121144969 [IFNA]/121144971 [IFNA]; IFNB1
- IL1B -> IL1R1
- IL1R1 -> CHUK/IKBKB/IKBKG (indirect effect)
- GNB1 group (GNB1, GNB2, GNB3, GNB4, GNB5, GNG2, GNG3, GNG4, GNG5, GNG7, GNG8, GNG10, GNG11, GNG12, GNG14, GNG13, GNGT1, GNGT2, 121162958 [GNG5]) -> PIK3CD group
- AKT3/AKT1/AKT2 -> CHUK/IKBKB/IKBKG (phosphorylation)
- GNAQ/GNA11 -> PLCB2 group (PLCB2, PLCB3, PLCB1, PLCB4)
- PLCB2 group -> D-myo-Inositol 1,4,5-trisphosphate; Diacylglycerol
- D-myo-Inositol 1,4,5-trisphosphate -> ITPR1/ITPR2
- Calcium cation -> CALML3 group (CALML3, CALML5, CALML4, CALM1, CALM3, CALM2)
- CALML3 group --- PPP3CA group (PPP3CA, PPP3CC, PPP3CB, PPP3R2, PPP3R1)
- PPP3CA group -> NFATC1 group (NFATC1, NFATC2, NFATC3, NFATC4) (dephosphorylation)
- NFATC1 group => CXCL8; PTGS2
- PTGS2 -> Prostaglandin E2 (indirect effect)
- Prostaglandin E2 -> PTGER1 group (PTGER1, PTGER2, PTGER3, PTGER4)
- PTGER1 group -> GNAS/121161676 [GNAS]; GNAI1 group (GNAI1, GNAI2, GNAI3, GNAO1, 121166495 [GNAI]); GNB1 group
- PIK3CD group -> AKT3/AKT1/AKT2 (indirect effect)
- AKT3/AKT1/AKT2 -| GSK3B
- GSK3B -| CTNNB1
- CTNNB1 => CCND1; MYC
- GNAI1 group -| ADCY1 group (ADCY1, ADCY2, ADCY3, ADCY4, ADCY5, ADCY6, ADCY7, ADCY8, ADCY9, 121167840 [ADCY9])
- ADCY1 group -> PRKACB/PRKACA/121169193 [PKA] (indirect effect)
- PRKACB/PRKACA/121169193 [PKA] -> CTNNB1 (indirect effect)
- GNAS/121161676 [GNAS] -> ADCY1 group
- GNA12/GNA13 -> ARHGEF1 group (ARHGEF1, ARHGEF11, ARHGEF12, AKAP13, 121147519 [ARHGEF1])
- ARHGEF1 group -> RHOA/121150479 [RHOA]
- RHOA/121150479 [RHOA] -> ROCK1/ROCK2
- ROCK1/ROCK2 -> CTNNB1
- IL6 -> IL6R
- IL6R -> JAK1
- JAK1 -> 121166575 [STAT3]/121170050 [STAT3]
- 121166575 [STAT3]/121170050 [STAT3] => CCND1; PTGS2; VEGFA/121158611 [VEGFA]
- GNB1 group -> PLCB2 group
- GNB1 group -> RHOA/121150479 [RHOA] (indirect effect)
- RHOA/121150479 [RHOA] -> MAP2K6 (indirect effect)
- MAP2K6 -> MAPK14 group (MAPK14, MAPK13, MAPK12, MAPK11)
- MAPK14 group -> CREB1 group (CREB1, ATF2, ATF4, CREB3, CREB3L1, CREB3L3, CREB3L4, CREB3L2, CREB5, ATF6B, 121168141 [ATF2], 121166463 [CREB3]) (indirect effect)
- CXCL12 -> CXCR4
- CXCR4 -> GNB1 group
- PRKACB/PRKACA/121169193 [PKA] -> CREB1 group
- Calcium cation -> PRKCA/PRKCB/PRKCG
- PRKCA/PRKCB/PRKCG -> PTK2B (indirect effect)
- PTK2B -> the complex of CRK/CRKL + BCAR1 + PXN
- IL10RA/IL10RB -> JAK1
- the complex of TAP1/TAP2 + TAPBP --- the complex of PDIA3 + CALR/121155320 [CALR]
- the complex of PDIA3 + CALR/121155320 [CALR] --- 121156300 [MHC1] group (121156300 [MHC1], 121156303 [MHC1], 121156307 [MHC1], 121156312 [MHC1], 121159191 [MHC1], 121160156 [MHC1], 121160157 [MHC1], 121160160 [MHC1], 121160161 [MHC1], 121160163 [MHC1], 121160170 [MHC1], 121160171 [MHC1], 121160176 [MHC1], 121160372 [MHC1], 121161174 [MHC1], 121161175 [MHC1], 121161227 [MHC1], 121161953 [MHC1], 121166790 [MHC1], 121166792 [MHC1], 121166794 [MHC1], 121166808 [MHC1], 121166809 [MHC1], 121166811 [MHC1], 121166812 [MHC1], 121166813 [MHC1], 121166818 [MHC1], 121167053 [MHC1], 121167099 [MHC1], 121167114 [MHC1], 121167129 [MHC1], 121167142 [MHC1], 121167192 [MHC1], 121167194 [MHC1], 121167196 [MHC1], 121167198 [MHC1], 121167199 [MHC1], 121167202 [MHC1], 121167203 [MHC1], 121167337 [MHC1], 121167582 [MHC1])
- 121156300 [MHC1] group --- B2M
- 121144792 [CDKN2A] -| MDM2
- MDM2 -| TP53
- TP53 => CDKN1A
- CDKN1A -| the complex of CDK4/CDK6 + CCND1
- the complex of CDK4/CDK6 + CCND1 phosphorylates RB1
- RB1 -+- E2F1/E2F2/E2F3
- CCL5 -> CCR3/121165647 [CCR1]/121165650 [CCR5]
- 121144792 [CDKN2A] -| the complex of CDK4/CDK6 + CCND1
- TNFRSF1A --- 121167689 [TRADD]
- 121167689 [TRADD] -> FADD
- FASLG -> FAS
- FAS -> FADD
- BID -> BAX; BAK1
- BAK1 -> 121145814 [CYC]/121147741 [CYC]
- 121145814 [CYC]/121147741 [CYC] -> CASP9
- CASP9 -> CASP3
- BAX -> 121145814 [CYC]/121147741 [CYC]

## Genes
- PIK3CD (121161475): phosphatidylinositol 4,5-bisphosphate 3-kinase catalytic subunit delta isoform isoform X1 [K00922; EC 2.7.1.153]
- PIK3CA (121171187): phosphatidylinositol 4,5-bisphosphate 3-kinase catalytic subunit alpha isoform isoform X1 [K00922; EC 2.7.1.153]
- PIK3CB (121172364): phosphatidylinositol 4,5-bisphosphate 3-kinase catalytic subunit beta isoform [K00922; EC 2.7.1.153]
- CDK4 (121158194): cyclin-dependent kinase 4 [K02089; EC 2.7.11.22]
- CDK6 (121145659): cyclin-dependent kinase 6 [K02091; EC 2.7.11.22]
- CTNNB1 (121165615): catenin beta 1 [K02105]
- BAX (121154854): apoptosis regulator BAX [K02159]
- CALML3 (121147970): (RefSeq) calmodulin-like protein 3 [K02183]
- CALML5 (121147978): (RefSeq) calmodulin-like protein 5 [K02183]
- CALML4 (121149239): (RefSeq) LOW QUALITY PROTEIN: calmodulin-like protein 4 [K02183]
- CALM1 (121152907): (RefSeq) calmodulin-1 isoform X1 [K02183]
- CALM3 (121154814): (RefSeq) calmodulin-3 [K02183]
- CALM2 (121164870): (RefSeq) calmodulin-2 [K02183]
- CASP3 (121146714): caspase 3 [K02187; EC 3.4.22.56]
- FADD (121150248): FAS-associated death domain protein [K02373]
- NFKB1 (121146973): nuclear factor NF-kappa-B p105 subunit [K02580]
- 121154758: phosphatidylinositol 3-kinase regulatory subunit gamma isoform X1 [K02649]
- PIK3R1 (121155633): phosphatidylinositol 3-kinase regulatory subunit alpha isoform X1 [K02649]
- PIK3R2 (121163290): phosphatidylinositol 3-kinase regulatory subunit beta [K02649]
- PRKCA (121162506): (RefSeq) protein kinase C alpha type isoform X1 [K02677; EC 2.7.11.13]
- HRAS (121150013): GTPase HRas isoform X1 [K02833]
- 121159053: receptor-interacting serine/threonine-protein kinase 1-like isoform X1 [K02861; EC 2.7.11.1]
- GSK3B (121171149): glycogen synthase kinase 3 beta [K03083; EC 2.7.11.26]
- SOS2 (121149186): son of sevenless homolog 2 isoform X1 [K03099]
- SOS1 (121164831): son of sevenless homolog 1 isoform X1 [K03099]
- TNF (121161949): tumor necrosis factor superfamily, member 2 [K03156]
- TNFRSF1A (121155443): (RefSeq) tumor necrosis factor receptor superfamily member 1A [K03158]
- 121167689: tumor necrosis factor receptor type 1-associated DEATH domain protein-like [K03171]
- TRAF2 (121144517): (RefSeq) TNF receptor-associated factor 2 isoform X1 [K03173; EC 2.3.2.27]
- 121165647: C-C chemokine receptor type 1-like [K04176]
- CCR3 (121165648): (RefSeq) C-C chemokine receptor type 3 [K04178]
- 121165650: C-C chemokine receptor type 5-like isoform X1 [K04180]
- CXCR4 (121150573): (RefSeq) C-X-C chemokine receptor type 4 [K04189]
- PTGER1 (121163337): prostaglandin E receptor 1 [K04258]
- PTGER2 (121149145): prostaglandin E receptor 2 [K04259]
- PTGER3 (121160979): prostaglandin E receptor 3 [K04260]
- PTGER4 (121154496): prostaglandin E receptor 4 [K04261]
- PRKACB (121161067): (RefSeq) cAMP-dependent protein kinase catalytic subunit beta isoform X1 [K04345; EC 2.7.11.11]
- PRKACA (121163359): (RefSeq) cAMP-dependent protein kinase catalytic subunit alpha isoform X1 [K04345; EC 2.7.11.11]
- 121169193: cAMP-dependent protein kinase catalytic subunit alpha-like [K04345; EC 2.7.11.11]
- GNA12 (121162806): (RefSeq) guanine nucleotide-binding protein subunit alpha-12 isoform X1 [K04346]
- GNG12 (121155213): (RefSeq) guanine nucleotide-binding protein G(I)/G(S)/G(O) subunit gamma-12 [K04347]
- GNG14 (121163048): (RefSeq) putative guanine nucleotide-binding protein G(I)/G(S)/G(O) subunit gamma-14 [K04347]
- PPP3CA (121147031): serine/threonine-protein phosphatase 2B catalytic subunit [K04348; EC 3.1.3.16]
- PPP3CC (121150397): serine/threonine-protein phosphatase 2B catalytic subunit [K04348; EC 3.1.3.16]
- PPP3CB (121153410): serine/threonine-protein phosphatase 2B catalytic subunit [K04348; EC 3.1.3.16]
- EGFR (121145630): epidermal growth factor receptor isoform X1 [K04361; EC 2.7.10.1]
- PDGFRA (121147270): platelet-derived growth factor receptor alpha [K04363; EC 2.7.10.1]
- GRB2 (121162574): growth factor receptor-bound protein 2 [K04364]
- RAF1 (121166118): RAF proto-oncogene serine/threonine-protein kinase isoform X1 [K04366; EC 2.7.11.1]
- MAP2K1 (121149359): mitogen-activated protein kinase kinase 1 [K04368; EC 2.7.12.2]
- MAP2K2 (121163235): mitogen-activated protein kinase kinase 2 [K04369; EC 2.7.12.2]
- MAPK3 (121151568): (RefSeq) mitogen-activated protein kinase 3 [K04371; EC 2.7.11.24]
- MAPK1 (121171962): (RefSeq) mitogen-activated protein kinase 1 isoform X1 [K04371; EC 2.7.11.24]
- ATF4 (121160460): cyclic AMP-dependent transcription factor ATF-4 [K04374]
- MYC (121155864): myc proto-oncogene protein isoform X1 [K04377]
- IL1R1 (121165419): (RefSeq) interleukin-1 receptor type 1 [K04386]
- FASLG (121159285): (RefSeq) tumor necrosis factor ligand superfamily member 6 [K04389]
- FAS (121153305): (RefSeq) tumor necrosis factor receptor superfamily member 6 isoform X1 [K04390]
- RAC1 (121162778): (RefSeq) ras-related C3 botulinum toxin substrate 1 isoform X1 [K04392]
- CASP9 (121161516): caspase 9 [K04399; EC 3.4.22.62]
- MAP2K6 (121162521): mitogen-activated protein kinase kinase 6 [K04433; EC 2.7.12.2]
- CRK (121170504): C-crk adapter molecule crk [K04438]
- CRKL (121171777): C-crk adapter molecule crk [K04438]
- MAPK14 (121158520): p38 MAP kinase [K04441; EC 2.7.11.24]
- MAPK13 (121158521): p38 MAP kinase [K04441; EC 2.7.11.24]
- MAPK12 (121163917): p38 MAP kinase [K04441; EC 2.7.11.24]
- MAPK11 (121163930): p38 MAP kinase [K04441; EC 2.7.11.24]
- NFATC1 (121159741): nuclear factor of activated T-cells, cytoplasmic 1 [K04446]
- ATF2 (121150679): cyclic AMP-dependent transcription factor ATF-2 [K04450]
- 121168141: cyclic AMP-dependent transcription factor ATF-2 [K04450]
- TP53 (121169772): tumor protein p53 [K04451]
- AKT3 (121148020): RAC-gamma serine/threonine-protein kinase [K04456; EC 2.7.11.1]
- AKT1 (121152823): RAC-alpha serine/threonine-protein kinase isoform X1 [K04456; EC 2.7.11.1]
- AKT2 (121153647): RAC-beta serine/threonine-protein kinase isoform X1 [K04456; EC 2.7.11.1]
- CHUK (121164243): inhibitor of nuclear factor kappa-B kinase subunit alpha [K04467; EC 2.7.11.10]
- CCND1 (121150074): G1/S-specific cyclin-D1 isoform X1 [K04503]
- 121150479: transforming protein RhoA-like isoform X1 [K04513]
- RHOA (121165704): (RefSeq) transforming protein RhoA isoform X1 [K04513]
- ROCK1 (121152130): Rho-associated protein kinase 1 [K04514; EC 2.7.11.39]
- IL1B (121165081): interleukin 1 beta [K04519]
- GNAO1 (121158075): (RefSeq) guanine nucleotide-binding protein G(o) subunit alpha isoform X1 [K04534]
- GNB1 (121161430): (RefSeq) guanine nucleotide-binding protein G(I)/G(S)/G(T) subunit beta-1 isoform X1 [K04536]
- GNB2 (121151479): (RefSeq) guanine nucleotide-binding protein G(I)/G(S)/G(T) subunit beta-2 isoform X1 [K04537]
- GNB4 (121171127): (RefSeq) guanine nucleotide-binding protein subunit beta-4 [K04538]
- GNB5 (121148589): (RefSeq) guanine nucleotide-binding protein subunit beta-5 [K04539]
- GNG3 (121157620): guanine nucleotide-binding protein G(I)/G(S)/G(O) subunit gamma-3 [K04540]
- GNG4 (121148008): guanine nucleotide-binding protein G(I)/G(S)/G(O) subunit gamma-4 [K04541]
- GNG5 (121161073): (RefSeq) guanine nucleotide-binding protein G(I)/G(S)/G(O) subunit gamma-5 [K04542]
- 121162958: guanine nucleotide-binding protein G(I)/G(S)/G(O) subunit gamma-5-like [K04542]
- GNG7 (121163065): (RefSeq) guanine nucleotide-binding protein G(I)/G(S)/G(O) subunit gamma-7 [K04543]
- GNG8 (121155087): guanine nucleotide-binding protein G(I)/G(S)/G(O) subunit gamma-8 [K04544]
- GNG10 (121144627): guanine nucleotide-binding protein G(I)/G(S)/G(O) subunit gamma-10 [K04545]
- GNG11 (121145733): guanine nucleotide-binding protein G(I)/G(S)/G(O) subunit gamma-11 [K04546]
- GNG13 (121151798): guanine nucleotide-binding protein G(I)/G(S)/G(O) subunit gamma-13 [K04547]
- GNGT1 (121145732): guanine nucleotide-binding protein G(T) subunit gamma-T1 [K04548]
- GNGT2 (121170312): guanine nucleotide-binding protein G(I)/G(S)/G(O) subunit gamma-T2 [K04549]
- GNAI1 (121150320): (RefSeq) guanine nucleotide-binding protein G(i) subunit alpha-1 [K04630]
- GNAI2 (121165719): (RefSeq) guanine nucleotide-binding protein G(i) subunit alpha-2 isoform X1 [K04630]
- 121166495: guanine nucleotide-binding protein G(i) subunit alpha-3-like [K04630]
- GNAI3 (121168818): (RefSeq) guanine nucleotide-binding protein G(i) subunit alpha-3 [K04630]
- GNAS (121161675): (RefSeq) guanine nucleotide-binding protein G(s) subunit alpha isoforms XLas isoform X1 [K04632]
- 121161676: neuroendocrine secretory protein 55-like [K04632]
- GNAQ (121162037): (RefSeq) guanine nucleotide-binding protein G(q) subunit alpha isoform X1 [K04634]
- GNA11 (121163178): (RefSeq) guanine nucleotide-binding protein subunit alpha-11 [K04635]
- GNA13 (121162510): (RefSeq) guanine nucleotide-binding protein subunit alpha-13 isoform X1 [K04639]
- SP1 (121156029): transcription factor Sp1 [K04684]
- RPS6KB2 (121150172): ribosomal protein S6 kinase beta [K04688; EC 2.7.11.1]
- RPS6KB1 (121170362): ribosomal protein S6 kinase beta [K04688; EC 2.7.11.1]
- 121166575: signal transducer and activator of transcription 3 [K04692]
- 121170050: signal transducer and activator of transcription 3 [K04692]
- BID (121152476): BH3 interacting domain death agonist [K04726]
- NFKBIA (121148989): (RefSeq) NF-kappa-B inhibitor alpha [K04734]
- RELA (121150118): transcription factor p65 [K04735]
- ITPR1 (121166067): inositol 1,4,5-triphosphate receptor type 1 [K04958]
- ITPR2 (121161141): inositol 1,4,5-triphosphate receptor type 2 [K04959]
- CXCR2 (121160577): (RefSeq) C-X-C chemokine receptor type 2 [K05050]
- IL6R (121168675): interleukin-6 receptor subunit alpha [K05055]
- IL10RA (121154147): interleukin-10 receptor subunit alpha isoform X1 [K05134]
- IL10RB (121156796): interleukin-10 receptor subunit beta isoform X1 [K05135]
- IL6 (121145860): interleukin-6 [K05405]
- TBK1 (121157959): (RefSeq) serine/threonine-protein kinase TBK1 isoform X1 [K05410; EC 2.7.11.10]
- IRF3 (121154889): (RefSeq) interferon regulatory factor 3 [K05411]
- 121144969: interferon alpha [K05414]
- 121144971: interferon alpha [K05414]
- IFNB1 (121144972): interferon beta [K05415]
- VEGFA (121158383): vascular endothelial growth factor A [K05448]
- 121158611: vascular endothelial growth factor A [K05448]
- CX3CL1 (121157804): C-X3-C motif chemokine 1 [K05508]
- TAP1 (121161968): ATP-binding cassette, subfamily B (MDR/TAP), member 2 [K05653; EC 7.4.2.14]
- TAP2 (121161969): ATP-binding cassette, subfamily B (MDR/TAP), member 3 [K05654; EC 7.4.2.14]
- SRC (121157350): (RefSeq) proto-oncogene tyrosine-protein kinase Src isoform X1 [K05704; EC 2.7.10.2]
- BCAR1 (121157908): breast cancer anti-estrogen resistance 1 [K05726]
- PXN (121172112): paxillin [K05760]
- PLCB2 (121148559): (RefSeq) 1-phosphatidylinositol 4,5-bisphosphate phosphodiesterase beta-2 isoform X1 [K05858; EC 3.1.4.11]
- PLCB3 (121150217): (RefSeq) 1-phosphatidylinositol 4,5-bisphosphate phosphodiesterase beta-3 isoform X1 [K05858; EC 3.1.4.11]
- PLCB1 (121157016): (RefSeq) 1-phosphatidylinositol 4,5-bisphosphate phosphodiesterase beta-1 isoform X1 [K05858; EC 3.1.4.11]
- PLCB4 (121157174): (RefSeq) 1-phosphatidylinositol 4,5-bisphosphate phosphodiesterase beta-4 isoform X1 [K05858; EC 3.1.4.11]
- CREB1 (121159431): cyclic AMP-responsive element-binding protein 1 [K05870]
- PTK2B (121146847): focal adhesion kinase 2 [K05871; EC 2.7.10.2]
- PPP3R2 (121144908): serine/threonine-protein phosphatase 2B regulatory subunit [K06268]
- PPP3R1 (121164911): serine/threonine-protein phosphatase 2B regulatory subunit [K06268]
- ITGAV (121150713): (RefSeq) integrin alpha-V isoform X1 [K06487]
- ITGB3 (121162353): (RefSeq) integrin beta-3 isoform X1 [K06493]
- RB1 (121163698): retinoblastoma-associated protein [K06618]
- E2F3 (121147827): transcription factor E2F3 [K06620]
- 121144792: cyclin-dependent kinase inhibitor 2A [K06621]
- CDKN1A (121158527): cyclin-dependent kinase inhibitor 1 [K06625]
- MDM2 (121157644): (RefSeq) E3 ubiquitin-protein ligase Mdm2 isoform X1 [K06643; EC 2.3.2.27]
- 121156300: HLA class I histocompatibility antigen, alpha chain G-like [K06751]
- 121156303: HLA class I histocompatibility antigen, alpha chain G-like [K06751]
- 121156307: class I histocompatibility antigen, Gogo-B*0102 alpha chain-like isoform X1 [K06751]
- 121156312: HLA class I histocompatibility antigen, alpha chain G-like [K06751]
- 121159191: HLA class I histocompatibility antigen, B alpha chain-like [K06751]
- 121160156: patr class I histocompatibility antigen, B-2 alpha chain-like [K06751]
- 121160157: patr class I histocompatibility antigen, B-2 alpha chain-like [K06751]
- 121160160: RLA class I histocompatibility antigen, alpha chain 11/11-like isoform X1 [K06751]
- 121160161: patr class I histocompatibility antigen, B-2 alpha chain-like isoform X1 [K06751]
- 121160163: H-2 class I histocompatibility antigen, Q9 alpha chain-like [K06751]
- 121160170: class I histocompatibility antigen, Gogo-C*0203 alpha chain-like [K06751]
- 121160171: HLA class I histocompatibility antigen, alpha chain G-like isoform X1 [K06751]
- 121160176: HLA class I histocompatibility antigen, alpha chain G-like [K06751]
- 121160372: H-2 class I histocompatibility antigen, Q10 alpha chain-like isoform X1 [K06751]
- 121161174: patr class I histocompatibility antigen, A-2 alpha chain-like [K06751]
- 121161175: HLA class I histocompatibility antigen, A alpha chain-like [K06751]
- 121161227: patr class I histocompatibility antigen, A-2 alpha chain-like [K06751]
- 121161953: H-2 class I histocompatibility antigen, Q10 alpha chain-like isoform X1 [K06751]
- 121166790: HLA class I histocompatibility antigen, A alpha chain-like [K06751]
- 121166792: HLA class I histocompatibility antigen, A alpha chain-like [K06751]
- 121166794: patr class I histocompatibility antigen, alpha chain E-like [K06751]
- 121166808: patr class I histocompatibility antigen, B-2 alpha chain-like isoform X1 [K06751]
- 121166809: patr class I histocompatibility antigen, B-2 alpha chain-like isoform X1 [K06751]
- 121166811: patr class I histocompatibility antigen, B-2 alpha chain-like [K06751]
- 121166812: patr class I histocompatibility antigen, A-108 alpha chain-like [K06751]
- 121166813: class I histocompatibility antigen, Gogo-B*0101 alpha chain-like isoform X1 [K06751]
- 121166818: class I histocompatibility antigen, Gogo-C*0203 alpha chain-like [K06751]
- 121167053: HLA class I histocompatibility antigen, B alpha chain-like [K06751]
- 121167099: HLA class I histocompatibility antigen, B alpha chain-like isoform X1 [K06751]
- 121167114: HLA class I histocompatibility antigen, alpha chain G-like isoform X1 [K06751]
- 121167129: patr class I histocompatibility antigen, B-2 alpha chain-like [K06751]
- 121167142: patr class I histocompatibility antigen, B-2 alpha chain-like [K06751]
- 121167192: patr class I histocompatibility antigen, A-2 alpha chain-like isoform X1 [K06751]
- 121167194: patr class I histocompatibility antigen, A-2 alpha chain-like isoform X1 [K06751]
- 121167196: patr class I histocompatibility antigen, B-2 alpha chain-like isoform X1 [K06751]
- 121167198: patr class I histocompatibility antigen, A-2 alpha chain-like [K06751]
- 121167199: patr class I histocompatibility antigen, A-2 alpha chain-like isoform X1 [K06751]
- 121167202: HLA class I histocompatibility antigen, A alpha chain-like [K06751]
- 121167203: class I histocompatibility antigen, Gogo-C*0203 alpha chain-like isoform X1 [K06751]
- 121167337: class I histocompatibility antigen, Gogo-B*0101 alpha chain-like [K06751]
- 121167582: patr class I histocompatibility antigen, B-2 alpha chain-like isoform X1 [K06751]
- MTOR (121161492): serine/threonine-protein kinase mTOR [K07203; EC 2.7.11.1]
- EIF4EBP1 (121149544): (RefSeq) eukaryotic translation initiation factor 4E-binding protein 1 [K07205]
- TSC1 (121172442): tuberous sclerosis 1 [K07206]
- RHEB (121170729): Ras homolog enriched in brain [K07208]
- IKBKB (121165528): inhibitor of nuclear factor kappa-B kinase subunit beta [K07209; EC 2.7.11.10]
- IKBKG (121152523): inhibitor of nuclear factor kappa-B kinase subunit gamma [K07210]
- ARHGEF12 (121154048): (RefSeq) rho guanine nucleotide exchange factor 12 isoform X1 [K07532]
- GNB3 (121155582): (RefSeq) guanine nucleotide-binding protein G(I)/G(S)/G(T) subunit beta-3 isoform X1 [K07825]
- GNG2 (121149343): (RefSeq) guanine nucleotide-binding protein G(I)/G(S)/G(O) subunit gamma-2 [K07826]
- KRAS (121161136): (RefSeq) GTPase KRas isoform X1 [K07827]
- NRAS (121168598): (RefSeq) GTPase NRas [K07828]
- RAC2 (121160070): Ras-related C3 botulinum toxin substrate 2 [K07860]
- RAC3 (121162607): Ras-related C3 botulinum toxin substrate 3 [K07861]
- ADCY1 (121145781): adenylate cyclase 1 [K08041; EC 4.6.1.1]
- ADCY2 (121154425): adenylate cyclase 2 [K08042; EC 4.6.1.1]
- ADCY3 (121164722): adenylate cyclase 3 [K08043; EC 4.6.1.1]
- ADCY4 (121148746): adenylate cyclase 4 [K08044; EC 4.6.1.1]
- ADCY5 (121171163): adenylate cyclase 5 [K08045; EC 4.6.1.1]
- ADCY6 (121155232): adenylate cyclase 6 [K08046; EC 4.6.1.1]
- ADCY7 (121158099): adenylate cyclase 7 [K08047; EC 4.6.1.1]
- ADCY8 (121155949): adenylate cyclase 8 [K08048; EC 4.6.1.1]
- ADCY9 (121151714): adenylate cyclase 9 [K08049; EC 4.6.1.1]
- 121167840: adenylate cyclase 9 [K08049; EC 4.6.1.1]
- B2M (121149393): (RefSeq) beta-2-microglobulin [K08055]
- PDIA3 (121149479): (RefSeq) protein disulfide-isomerase A3 [K08056; EC 5.3.4.1]
- 121155320: calreticulin-like [K08057]
- CALR (121163334): (RefSeq) calreticulin isoform X1 [K08057]
- TAPBP (121158484): TAP binding protein (tapasin) [K08058]
- 121145814: cytochrome c, somatic [K08738]
- 121147741: cytochrome c-like [K08738]
- CREB5 (121145888): cyclic AMP-responsive element-binding protein 5 [K09047]
- CREB3 (121144611): cyclic AMP-responsive element-binding protein 3 [K09048]
- CREB3L1 (121156555): cyclic AMP-responsive element-binding protein 3 [K09048]
- CREB3L3 (121163237): cyclic AMP-responsive element-binding protein 3 [K09048]
- 121166463: cyclic AMP-responsive element-binding protein 3 [K09048]
- CREB3L4 (121168640): cyclic AMP-responsive element-binding protein 3 [K09048]
- CREB3L2 (121171000): cyclic AMP-responsive element-binding protein 3 [K09048]
- ATF6B (121161791): cyclic AMP-dependent transcription factor ATF-6 beta [K09049]
- E2F2 (121156023): transcription factor E2F2 [K09389]
- TRAF5 (121160022): TNF receptor-associated factor 5 [K09849]
- CXCL8 (121147030): interleukin 8 [K10030]
- CXCL12 (121149781): C-X-C motif chemokine 12 [K10031]
- JAK1 (121155224): tyrosine-protein kinase JAK1 [K11217; EC 2.7.10.2]
- PTGS2 (121159914): prostaglandin-endoperoxide synthase 2 [K11987; EC 1.14.99.1]
- 121147519: rho guanine nucleotide exchange factor 1-like [K12330]
- ARHGEF1 (121153571): (RefSeq) rho guanine nucleotide exchange factor 1 isoform X1 [K12330]
- ARHGEF11 (121161881): (RefSeq) rho guanine nucleotide exchange factor 11 [K12331]
- CCL5 (121170432): C-C motif chemokine 5 [K12499]
- STING1 (121153932): (RefSeq) stimulator of interferon genes protein [K12654]
- 121170258: C-C motif chemokine 4 [K12964]
- BAK1 (121158492): Bcl-2 homologous antagonist/killer [K14021]
- 121169720: C-C motif chemokine 2 [K14624]
- AKAP13 (121149276): (RefSeq) A-kinase anchor protein 13 [K16529]
- NFATC2 (121157257): nuclear factor of activated T-cells, cytoplasmic 2 [K17332]
- NFATC3 (121157977): nuclear factor of activated T-cells, cytoplasmic 3 [K17333]
- NFATC4 (121148613): nuclear factor of activated T-cells, cytoplasmic 4 [K17334]
- ROCK2 (121164685): Rho-associated protein kinase 2 [K17388; EC 2.7.11.39]
- E2F1 (121157404): transcription factor E2F1 [K17454]
- CGAS (121158707): cyclic GMP-AMP synthase [K17834; EC 2.7.7.86]
- PRKCB (121151603): classical protein kinase C beta type [K19662; EC 2.7.11.13]
- PRKCG (121154931): classical protein kinase C gamma type [K19663; EC 2.7.11.13]
- TAPBPL (121155446): tapasin-related protein [K28445]
